Organism: Thiothrix eikelboomii. Proteins placed by automatic annotation (unreviewed entries).

Sub-pathway: phenylpyruvate from prephenate
Step 1 of 1: prephenate dehydratase (EC 4.2.1.51); chorismate mutase (EC 5.4.99.5). Genes: SAMN02745130_02681 (A0A1T4XAK1)
  prephenate + H(+) = 3-phenylpyruvate + CO2 + H2O [RHEA:21648]
  chorismate = prephenate [RHEA:13897]

Pathway: L-phenylalanine biosynthesis (amino-acid biosynthesis) in Thiothrix eikelboomii.
